DTDP-L-rhamnose biosynthesis in Caulobacter radicis

Class: Carbohydrate biosynthesis. Proteins placed by automatic annotation (unreviewed entries).

Member: dTDP-4-dehydrorhamnose 3,5-epimerase (EC 5.1.3.13). Genes: rfbC (DDF65_20775, A0A2T9J1S9)
  dTDP-4-dehydro-6-deoxy-alpha-D-glucose = dTDP-4-dehydro-beta-L-rhamnose [RHEA:16969]
Member: dTDP-4-dehydrorhamnose reductase (EC 1.1.1.133). Genes: rfbD (DDF65_20590, A0A2T9J242)
  dTDP-beta-L-rhamnose + NADP(+) = dTDP-4-dehydro-beta-L-rhamnose + NADPH + H(+) [RHEA:21796]
